Organism: Arabidopsis thaliana
Source: MapMan bin assignment (MapMan store resource 532)

Genes assigned to this bin (1):
- psbM (photosystem II protein M)

MapMan bin: Photosynthesis > photophosphorylation > photosystem II > PS-II complex > component PsbM
Identifier: 1.1.1.2.7
Parent bin: Photosynthesis > photophosphorylation > photosystem II > PS-II complex
